Nucleotide-sugar metabolism in Aerococcus tenax

Class: Carbohydrate metabolism. Proteins placed by automatic annotation (unreviewed entries).

Member: UTP--glucose-1-phosphate uridylyltransferase (EC 2.7.7.9). Genes: galU (F6I34_02195, A0A329PCB9), F6I34_04470 (A0A5N1BQ24)
  alpha-D-glucose 1-phosphate + UTP + H(+) = UDP-alpha-D-glucose + diphosphate [RHEA:19889]
